Organism: Marinobacter confluentis. Proteins placed by automatic annotation (unreviewed entries).

Sub-pathway: UDP from UMP (UMPK route)
Step 1 of 1: UMP kinase (EC 2.7.4.22). Genes: pyrH (E5Q11_05835, A0A4Z1C8C8)
  UMP + ATP = UDP + ADP [RHEA:24400]

Pathway: CTP biosynthesis via de novo pathway (pyrimidine metabolism) in Marinobacter confluentis.
